Pathway: Monobactam biosynthesis - Jeotgalibaca arthritidis
KEGG pathway jar00261
Organism: Jeotgalibaca arthritidis (Prokaryotes > Bacteria > Bacilli > Jeotgalibaca)
Projected from a reference pathway through KEGG orthologs, so not all of it need apply to this organism.
Class: Metabolism > Biosynthesis of other secondary metabolites

[Reactions]
* L-Aspartate => 4-Phospho-L-aspartate. ATP + L-Aspartate <=> ADP + 4-Phospho-L-aspartate (R00480, EC 2.7.2.4). Catalysed by aspartate kinase: G7057_00670.
* Pyruvate + L-Aspartate 4-semialdehyde => (2S,4S)-4-Hydroxy-2,3,4,5-tetrahydrodipicolinate. L-Aspartate 4-semialdehyde + Pyruvate <=> (2S,4S)-4-Hydroxy-2,3,4,5-tetrahydrodipicolinate + H2O (R10147, EC 4.3.3.7). Catalysed by 4-hydroxy-tetrahydrodipicolinate synthase: G7057_03365.
* (2S,4S)-4-Hydroxy-2,3,4,5-tetrahydrodipicolinate => 2,3,4,5-Tetrahydrodipicolinate. 2,3,4,5-Tetrahydrodipicolinate + NAD+ + H2O <=> (2S,4S)-4-Hydroxy-2,3,4,5-tetrahydrodipicolinate + NADH + H+ (R04198, EC 1.17.1.8). Catalysed by 4-hydroxy-tetrahydrodipicolinate reductase: G7057_03360.
* (2S,4S)-4-Hydroxy-2,3,4,5-tetrahydrodipicolinate => 2,3,4,5-Tetrahydrodipicolinate. 2,3,4,5-Tetrahydrodipicolinate + NADP+ + H2O <=> (2S,4S)-4-Hydroxy-2,3,4,5-tetrahydrodipicolinate + NADPH + H+ (R04199, EC 1.17.1.8). Catalysed by 4-hydroxy-tetrahydrodipicolinate reductase: G7057_03360.

[Other genes on the map]
* G7057_09795: aspartate-semialdehyde dehydrogenase [K00133; EC 1.2.1.11]
